One subsystem of EMBL GEMs Brenneria goodwinii OBR1, a genome-scale metabolic model of Brenneria goodwinii OBR1: 8 reactions and 7 genes.
The model file names no subsystems; reactions are grouped by the subsystem or pathway that their identifiers have in BiGG, VMH, KEGG or MetaCyc, so a group may be only a fragment of its pathway.

reaction | equation | compartment | EC | gene rule | PMID
D Lysine2 oxoglutarate aminotransferase | 2-Oxoglutarate + D-Lysine <=> D-Glutamate + 6-Amino-2-oxohexanoate | cytosol | - | WP_048637550.1 | -
D Lysinepyruvate aminotransferase | Pyruvate + D-Lysine <=> D-Alanine + 6-Amino-2-oxohexanoate | cytosol | - | WP_048637550.1 | -
Lysine oxygenase | L-Lysine + O2 => CO2 + H+ + H2O + 5-Aminopentanamide | cytosol | 1.13.12.2 | - | -
APENTAMAH | H2O + 5-Aminopentanamide => 5-Aminopentanoate + Ammonia | cytosol | 3.5.1.30 | WP_048637621.1 | -
5-aminopentanoate:2-oxoglutarate aminotransferase | 2-Oxoglutarate + 5-Aminopentanoate <=> L-Glutamate + 5-Oxopentanoate | cytosol | 2.6.1.48 | WP_048639728.1 | -
Glutarate-semialdehyde:NAD+ oxidoreductase | H2O + NAD+ + 5-Oxopentanoate => 2 H+ + NADH + Glutarate | cytosol | 1.2.1.20 | WP_048638801.1 or ACN28R_RS08615 [WP_048639037_1] or WP_074384654.1 | -
Glutaryl-CoA synthetase | ATP + CoA + Glutarate => ADP + Phosphate + Glutaryl-CoA | cytosol | 6.2.1.6 | sucD [WP_048635637_1] | -
Glutaryl-CoA dehydrogenase (citosol) | FAD + H+ + Glutaryl-CoA => Crotonoyl-CoA + CO2 + FADH2 | cytosol | 1.3.99.7 | - | -

Genes: WP_048637621.1, WP_048639728.1, WP_048637550.1, sucD, WP_048638801.1, ACN28R_RS08615, WP_074384654.1

Subsystem: Lysine metabolism